RSL1D1: predicted functional interactions
Reactome functional interaction network. Organism: Homo sapiens.

- RSL1D1 has a predicted functional interaction (classifier score) with BRIX1 (0.92), DCAF13 (0.91), DDX18 (0.90), DDX21 (0.90), DDX52 (0.90), DKC1 (0.89), EBNA1BP2 (0.91), FBL (0.95), GTPBP4 (0.91), KRR1 (0.90), MPHOSPH10 (0.89), MYBBP1A (0.96), NIP7 (0.91), NOP16 (0.90), NOP2 (0.91), NOP53 (0.89), NOP58 (0.88), RBM28 (0.90), RPF2 (0.93), RPL13 (0.89), RPL4 (0.88), RPL5 (0.88), RPS15 (0.90), RPS3 (0.90), RPS3A (0.89), RRP12 (0.93), RRP1B (0.89), RRS1 (0.89), SURF6 (0.89), USP36 (0.96), UTP3 (0.88).